Methionine biosynthesis in Symmachiella dynata Mal52

Genome GCF_007747995.1 (Planctomycetota); 7 of 10 orthologous groups present.

- ThrA, Homoserine dehydrogenase (COG0460; EC 1.1.1.3): Mal52_RS03190 (WP_145374289.1, 434 aa)
- MetC, Cystathionine gamma-synthase (COG0626; EC 2.5.1.48): Mal52_RS01205 (WP_145373787.1, 379 aa), Mal52_RS22810 (WP_197534405.1, 492 aa)
- MET2, Homoserine O-acetyltransferase (COG2021; EC 2.3.1.31): Mal52_RS10935 (WP_145376119.1, 391 aa)
- MET17, O-acetylhomoserine sulfhydrylase (COG2873; EC 2.5.1.49): Mal52_RS02740 (WP_145374171.1, 426 aa)
- MetH1, Methionine synthase I (cobalamin-dependent), methyltransferase domain (COG0646; EC 2.1.1.13): Mal52_RS00155 (WP_231962487.1, 1236 aa)
- MetH2, Methionine synthase I, cobalamin-binding domain (COG1410; EC 2.1.1.13): Mal52_RS00155 (WP_231962487.1, 1236 aa)
- MetK, S-adenosylmethionine synthetase (COG0192; EC 2.5.1.6): Mal52_RS11070 (WP_145376143.1, 380 aa)
Not found in this genome: MetA (COG1897), MetE (COG0620), MetK2 (COG1812)
